Glycolysis / Gluconeogenesis in Corynebacterium pilosum DSM 20521
Subsystem of EMBL GEMs Corynebacterium pilosum DSM 20521, a genome-scale metabolic model of Corynebacterium pilosum DSM 20521. It holds 22 reactions and 29 genes.
The model file names no subsystems; reactions are grouped by the subsystem or pathway that their identifiers have in BiGG, VMH, KEGG or MetaCyc, so a group may be only a fragment of its pathway.

- Ethanol + Nicotinamide adenine dinucleotide phosphate ⇌ Acetaldehyde + H+ + Nicotinamide adenine dinucleotide phosphate - reduced in the cytosol. Alcohol dehydrogenase (ethanol, NADP) (EC 1.1.1.1, 1.1.1.184, 1.1.1.2), encoded by WP_018581229.1 or WP_026254467.1.
- D-Glycerate 2-phosphate ⇌ H2O + Phosphoenolpyruvate in the cytosol. Enolase (EC 4.2.1.11), encoded by WP_018580722.1.
- ADP + H+ + Phosphoenolpyruvate → ATP + Pyruvate in the cytosol. Pyruvate kinase (EC 2.7.1.40), encoded by WP_018582364.1 or WP_026254194.1.
- L-Lactate + Nicotinamide adenine dinucleotide ⇌ H+ + Nicotinamide adenine dinucleotide - reduced + Pyruvate in the cytosol. L-lactate dehydrogenase (EC 1.1.1.27), encoded by WP_018582365.1.
- Coenzyme A + Nicotinamide adenine dinucleotide + Pyruvate → Acetyl-CoA + CO2 + Nicotinamide adenine dinucleotide - reduced in the cytosol. Pyruvate dehydrogenase (EC 2.3.1.12), encoded by WP_018580687.1 and WP_018581509.1 and WP_020573050.1.
- D-Fructose 1,6-bisphosphate ⇌ Dihydroxyacetone phosphate + Glyceraldehyde 3-phosphate in the cytosol. Fructose-bisphosphate aldolase (EC 4.1.2.13), encoded by WP_018581060.1.
- Dihydroxyacetone phosphate ⇌ Glyceraldehyde 3-phosphate in the cytosol. Triose-phosphate isomerase (EC 5.3.1.1), encoded by WP_018582013.1.
- Glyceraldehyde 3-phosphate + Nicotinamide adenine dinucleotide + Phosphate ⇌ 3-Phospho-D-glyceroyl phosphate + H+ + Nicotinamide adenine dinucleotide - reduced in the cytosol. Glyceraldehyde-3-phosphate dehydrogenase (EC 1.2.1.59), encoded by WP_018582015.1 or WP_026254273.1.
- 3-Phospho-D-glycerate + ATP ⇌ 3-Phospho-D-glyceroyl phosphate + ADP in the cytosol. Phosphoglycerate kinase (EC 2.7.2.3), encoded by WP_018582014.1.
- D-Fructose 1,6-bisphosphate + H2O → D-Fructose 6-phosphate + Phosphate in the cytosol. Fructose-bisphosphatase (EC 3.1.3.11), encoded by WP_018580976.1 or WP_018581879.1.
- D-Glucose 6-phosphate ⇌ D-Fructose 6-phosphate in the cytosol. Glucose-6-phosphate isomerase (EC 5.3.1.9), encoded by WP_018581081.1.
- Nicotinamide adenine dinucleotide + Dihydrolipolprotein → H+ + Nicotinamide adenine dinucleotide - reduced + Lipoylprotein in the cytosol. Glycine-cleavage complex (EC 1.8.1.4), no gene assigned.
- GTP + Oxaloacetate → CO2 + GDP + Phosphoenolpyruvate in the cytosol. PEPCK re (EC 4.1.1.32), encoded by WP_018582321.1.
- D-Glycerate 2-phosphate ⇌ 3-Phospho-D-glycerate in the cytosol. Phosphoglycerate mutase (EC 5.4.2.12), encoded by WP_018580679.1 or WP_018580894.1 or WP_018581536.1 or WP_026254409.1 or WP_026254418.1.
- D-Glucose 6-phosphate + H2O → D-Glucose + Phosphate in the cytosol. Glucose-6-phosphate phosphatase (EC 3.1.3.9), encoded by WP_018581134.1.
- ATP + D-Glucose → ADP + D-Glucose 6-phosphate + H+ in the cytosol. Hexokinase (D-glucose:ATP) (EC 2.7.1.2), encoded by WP_018580630.1.
- Glycogen → Branching glycogen in the cytosol. 1,4-alpha-glucan branching enzyme (glycogen -> bglycogen) (EC 2.4.1.18), encoded by WP_040429256.1.
- Branching glycogen + Phosphate → D-Glucose 1-phosphate in the cytosol. Glycogen phosphorylase (EC 2.4.1.1), encoded by WP_018580551.1.
- ATP + D-Glucose 1-phosphate + H+ → ADPglucose + Diphosphate in the cytosol. Glucose-1-phosphate adenylyltransferase (EC 2.7.7.27), encoded by WP_018580913.1.
- ADPglucose → ADP + Glycogen + H+ in the cytosol. Glycogen synthase (ADPGlc) (EC 2.4.1.21), no gene assigned.
- Glycogen + Phosphate → D-Glucose 1-phosphate in the cytosol. Glycogen phosphorylase, encoded by WP_018580551.1 or WP_040429256.1.
- Branching glycogen → Glycogen in the cytosol. Glycogen debranching enzyme (bglycogen -> glycogen) (EC 2.4.1.18), encoded by WP_018580574.1.

Genes: WP_018581229.1, WP_026254467.1, WP_018580722.1, WP_018581060.1, WP_018580976.1, WP_018581879.1, WP_018581134.1, WP_018582015.1, WP_026254273.1, WP_040429256.1, WP_018580551.1, WP_018580574.1, WP_018580913.1, WP_018580630.1, WP_018582365.1, WP_018580687.1, WP_018581509.1, WP_020573050.1, WP_018582321.1, WP_018581081.1, WP_018582014.1, WP_018580679.1, WP_018580894.1, WP_018581536.1, WP_026254409.1, WP_026254418.1, WP_018582364.1, WP_026254194.1, WP_018582013.1